A KEGG organism pathway
Organism: Actinobacillus delphinicola (Prokaryotes > Bacteria > other Gammaproteobacteria > Actinobacillus)
Derived from the reference map by orthology, which does not show that the pathway is active here.

[Reactions]
- L-Aspartate => 4-Phospho-L-aspartate. ATP + L-Aspartate <=> ADP + 4-Phospho-L-aspartate (R00480, EC 2.7.2.4). Catalysed by aspartate kinase: lysC (NCTC12871_00607).
- Pyruvate + L-Aspartate 4-semialdehyde => (2S,4S)-4-Hydroxy-2,3,4,5-tetrahydrodipicolinate. L-Aspartate 4-semialdehyde + Pyruvate <=> (2S,4S)-4-Hydroxy-2,3,4,5-tetrahydrodipicolinate + H2O (R10147, EC 4.3.3.7). Catalysed by 4-hydroxy-tetrahydrodipicolinate synthase: dapA (NCTC12871_01038).
- (2S,4S)-4-Hydroxy-2,3,4,5-tetrahydrodipicolinate => 2,3,4,5-Tetrahydrodipicolinate. 2,3,4,5-Tetrahydrodipicolinate + NAD+ + H2O <=> (2S,4S)-4-Hydroxy-2,3,4,5-tetrahydrodipicolinate + NADH + H+ (R04198, EC 1.17.1.8). Catalysed by 4-hydroxy-tetrahydrodipicolinate reductase: dapB (NCTC12871_01279).
- (2S,4S)-4-Hydroxy-2,3,4,5-tetrahydrodipicolinate => 2,3,4,5-Tetrahydrodipicolinate. 2,3,4,5-Tetrahydrodipicolinate + NADP+ + H2O <=> (2S,4S)-4-Hydroxy-2,3,4,5-tetrahydrodipicolinate + NADPH + H+ (R04199, EC 1.17.1.8). Catalysed by 4-hydroxy-tetrahydrodipicolinate reductase: dapB.

[Other genes on the map]
- asd (NCTC12871_00884): aspartate-semialdehyde dehydrogenase [K00133; EC 1.2.1.11]

The pathway described above: Monobactam biosynthesis - Actinobacillus delphinicola
KEGG pathway adp00261
Class: Metabolism > Biosynthesis of other secondary metabolites
